Organism: Kalanchoe laxiflora
Source: PlantRegMap (part 2 of 3)
Method: promoter scan with the factor's binding motif, no further support

Genes with the motif in their promoter, continued:
Kaladp0039s0413, Kaladp0039s0416, Kaladp0039s0421, Kaladp0039s0422, Kaladp0039s0424, Kaladp0039s0441, Kaladp0039s0446, Kaladp0039s0448, Kaladp0039s0453, Kaladp0039s0459, Kaladp0039s0476, Kaladp0039s0478, Kaladp0039s0482, Kaladp0039s0486, Kaladp0039s0494, Kaladp0039s0500, Kaladp0039s0507, Kaladp0039s0537, Kaladp0039s0542, Kaladp0039s0543, Kaladp0039s0554, Kaladp0039s0557, Kaladp0039s0558, Kaladp0039s0560, Kaladp0039s0581,
Kaladp0039s0591, Kaladp0039s0592, Kaladp0039s0593, Kaladp0039s0595, Kaladp0039s0602, Kaladp0039s0604, Kaladp0039s0613, Kaladp0039s0633, Kaladp0039s0634, Kaladp0039s0638, Kaladp0039s0639, Kaladp0039s0646, Kaladp0039s0648, Kaladp0039s0658, Kaladp0039s0662, Kaladp0039s0665, Kaladp0039s0666, Kaladp0039s0669, Kaladp0039s0672, Kaladp0039s0673, Kaladp0039s0676, Kaladp0039s0677, Kaladp0039s0680, Kaladp0039s0681, Kaladp0039s0686,
Kaladp0039s0690, Kaladp0039s0704, Kaladp0039s0705, Kaladp0039s0707, Kaladp0039s0710, Kaladp0039s0711, Kaladp0039s0713, Kaladp0039s0714, Kaladp0039s0715, Kaladp0039s0721, Kaladp0039s0726, Kaladp0039s0728, Kaladp0039s0729, Kaladp0039s0730, Kaladp0039s0731, Kaladp0039s0733, Kaladp0039s0734, Kaladp0039s0740, Kaladp0039s0750, Kaladp0039s0764, Kaladp0039s0769, Kaladp0039s0779, Kaladp0040s0001, Kaladp0040s0008, Kaladp0040s0017,
Kaladp0040s0021, Kaladp0040s0025, Kaladp0040s0026, Kaladp0040s0029, Kaladp0040s0036, Kaladp0040s0039, Kaladp0040s0058, Kaladp0040s0060, Kaladp0040s0075, Kaladp0040s0080, Kaladp0040s0082, Kaladp0040s0084, Kaladp0040s0085, Kaladp0040s0093, Kaladp0040s0096, Kaladp0040s0105, Kaladp0040s0114, Kaladp0040s0116, Kaladp0040s0119, Kaladp0040s0124, Kaladp0040s0129, Kaladp0040s0131, Kaladp0040s0137, Kaladp0040s0138, Kaladp0040s0149,
Kaladp0040s0158, Kaladp0040s0167, Kaladp0040s0175, Kaladp0040s0185, Kaladp0040s0186, Kaladp0040s0199, Kaladp0040s0204, Kaladp0040s0208, Kaladp0040s0220, Kaladp0040s0222, Kaladp0040s0230, Kaladp0040s0234, Kaladp0040s0235, Kaladp0040s0238, Kaladp0040s0243, Kaladp0040s0245, Kaladp0040s0246, Kaladp0040s0248, Kaladp0040s0250, Kaladp0040s0253, Kaladp0040s0255, Kaladp0040s0257, Kaladp0040s0260, Kaladp0040s0261, Kaladp0040s0263,
Kaladp0040s0264, Kaladp0040s0265, Kaladp0040s0266, Kaladp0040s0284, Kaladp0040s0285, Kaladp0040s0287, Kaladp0040s0290, Kaladp0040s0322, Kaladp0040s0325, Kaladp0040s0329, Kaladp0040s0333, Kaladp0040s0335, Kaladp0040s0337, Kaladp0040s0345, Kaladp0040s0352, Kaladp0040s0356, Kaladp0040s0365, Kaladp0040s0371, Kaladp0040s0380, Kaladp0040s0382, Kaladp0040s0392, Kaladp0040s0400, Kaladp0040s0407, Kaladp0040s0418, Kaladp0040s0419,
Kaladp0040s0426, Kaladp0040s0439, Kaladp0040s0440, Kaladp0040s0442, Kaladp0040s0468, Kaladp0040s0474, Kaladp0040s0483, Kaladp0040s0497, Kaladp0040s0498, Kaladp0040s0504, Kaladp0040s0509, Kaladp0040s0518, Kaladp0040s0532, Kaladp0040s0533, Kaladp0040s0544, Kaladp0040s0545, Kaladp0040s0552, Kaladp0040s0553, Kaladp0040s0566, Kaladp0040s0583, Kaladp0040s0590, Kaladp0040s0591, Kaladp0040s0597, Kaladp0040s0606, Kaladp0040s0607,
Kaladp0040s0614, Kaladp0040s0620, Kaladp0040s0623, Kaladp0040s0630, Kaladp0040s0633, Kaladp0040s0668, Kaladp0040s0669, Kaladp0040s0673, Kaladp0040s0681, Kaladp0040s0682, Kaladp0040s0685, Kaladp0040s0692, Kaladp0040s0693, Kaladp0040s0696, Kaladp0040s0708, Kaladp0040s0710, Kaladp0040s0711, Kaladp0040s0714, Kaladp0040s0718, Kaladp0040s0723, Kaladp0040s0725, Kaladp0040s0728, Kaladp0040s0729, Kaladp0040s0739, Kaladp0040s0751,
Kaladp0040s0752, Kaladp0041s0007, Kaladp0041s0013, Kaladp0041s0016, Kaladp0041s0020, Kaladp0041s0026, Kaladp0041s0028, Kaladp0041s0033, Kaladp0041s0034, Kaladp0041s0036, Kaladp0041s0052, Kaladp0041s0054, Kaladp0041s0060, Kaladp0042s0007, Kaladp0042s0010, Kaladp0042s0011, Kaladp0042s0030, Kaladp0042s0047, Kaladp0042s0058, Kaladp0042s0063, Kaladp0042s0067, Kaladp0042s0075, Kaladp0042s0078, Kaladp0042s0080, Kaladp0042s0085,
Kaladp0042s0087, Kaladp0042s0089, Kaladp0042s0091, Kaladp0042s0096, Kaladp0042s0111, Kaladp0042s0112, Kaladp0042s0123, Kaladp0042s0137, Kaladp0042s0138, Kaladp0042s0147, Kaladp0042s0148, Kaladp0042s0161, Kaladp0042s0180, Kaladp0042s0181, Kaladp0042s0192, Kaladp0042s0198, Kaladp0042s0201, Kaladp0042s0207, Kaladp0042s0220, Kaladp0042s0229, Kaladp0042s0231, Kaladp0042s0233, Kaladp0042s0234, Kaladp0042s0255, Kaladp0042s0257,
Kaladp0042s0265, Kaladp0042s0270, Kaladp0042s0284, Kaladp0042s0286, Kaladp0042s0287, Kaladp0042s0288, Kaladp0042s0298, Kaladp0042s0304, Kaladp0042s0314, Kaladp0042s0323, Kaladp0042s0326, Kaladp0042s0330, Kaladp0042s0349, Kaladp0042s0354, Kaladp0042s0357, Kaladp0042s0365, Kaladp0042s0366, Kaladp0042s0391, Kaladp0043s0003, Kaladp0043s0033, Kaladp0043s0050, Kaladp0043s0051, Kaladp0043s0054, Kaladp0043s0064, Kaladp0043s0066,
Kaladp0043s0070, Kaladp0043s0072, Kaladp0043s0076, Kaladp0043s0081, Kaladp0043s0085, Kaladp0043s0091, Kaladp0043s0097, Kaladp0043s0105, Kaladp0043s0106, Kaladp0043s0113, Kaladp0043s0115, Kaladp0043s0121, Kaladp0043s0143, Kaladp0043s0146, Kaladp0043s0147, Kaladp0043s0150, Kaladp0043s0151, Kaladp0043s0162, Kaladp0043s0163, Kaladp0043s0164, Kaladp0043s0172, Kaladp0043s0178, Kaladp0043s0182, Kaladp0043s0194, Kaladp0043s0211,
Kaladp0043s0218, Kaladp0043s0222, Kaladp0043s0248, Kaladp0043s0261, Kaladp0043s0265, Kaladp0043s0273, Kaladp0043s0275, Kaladp0043s0276, Kaladp0043s0280, Kaladp0043s0298, Kaladp0043s0305, Kaladp0043s0309, Kaladp0044s0002, Kaladp0044s0010, Kaladp0044s0011, Kaladp0044s0012, Kaladp0044s0014, Kaladp0044s0019, Kaladp0044s0026, Kaladp0044s0030, Kaladp0044s0033, Kaladp0044s0034, Kaladp0044s0038, Kaladp0044s0040, Kaladp0044s0042,
Kaladp0044s0046, Kaladp0044s0062, Kaladp0044s0065, Kaladp0044s0066, Kaladp0044s0067, Kaladp0044s0075, Kaladp0044s0077, Kaladp0044s0079, Kaladp0044s0106, Kaladp0045s0001, Kaladp0045s0004, Kaladp0045s0013, Kaladp0045s0016, Kaladp0045s0019, Kaladp0045s0022, Kaladp0045s0023, Kaladp0045s0025, Kaladp0045s0036, Kaladp0045s0037, Kaladp0045s0040, Kaladp0045s0043, Kaladp0045s0044, Kaladp0045s0046, Kaladp0045s0048, Kaladp0045s0061,
Kaladp0045s0063, Kaladp0045s0064, Kaladp0045s0066, Kaladp0045s0086, Kaladp0045s0088, Kaladp0045s0089, Kaladp0045s0101, Kaladp0045s0107, Kaladp0045s0112, Kaladp0045s0113, Kaladp0045s0114, Kaladp0045s0121, Kaladp0045s0124, Kaladp0045s0129, Kaladp0045s0134, Kaladp0045s0145, Kaladp0045s0161, Kaladp0045s0162, Kaladp0045s0163, Kaladp0045s0167, Kaladp0045s0179, Kaladp0045s0198, Kaladp0045s0199, Kaladp0045s0205, Kaladp0045s0206,
Kaladp0045s0214, Kaladp0045s0217, Kaladp0045s0229, Kaladp0045s0232, Kaladp0045s0235, Kaladp0045s0237, Kaladp0045s0258, Kaladp0045s0264, Kaladp0045s0265, Kaladp0045s0270, Kaladp0045s0273, Kaladp0045s0282, Kaladp0045s0286, Kaladp0045s0288, Kaladp0045s0298, Kaladp0045s0306, Kaladp0045s0332, Kaladp0045s0333, Kaladp0045s0339, Kaladp0045s0340, Kaladp0045s0350, Kaladp0045s0378, Kaladp0045s0381, Kaladp0045s0384, Kaladp0045s0389,
Kaladp0045s0391, Kaladp0045s0402, Kaladp0045s0411, Kaladp0045s0418, Kaladp0045s0419, Kaladp0045s0420, Kaladp0045s0429, Kaladp0045s0437, Kaladp0045s0438, Kaladp0045s0441, Kaladp0045s0451, Kaladp0045s0459, Kaladp0045s0462, Kaladp0045s0464, Kaladp0045s0465, Kaladp0045s0471, Kaladp0045s0479, Kaladp0045s0480, Kaladp0045s0490, Kaladp0045s0496, Kaladp0045s0499, Kaladp0045s0504, Kaladp0045s0520, Kaladp0045s0521, Kaladp0045s0527,
Kaladp0045s0528, Kaladp0045s0529, Kaladp0045s0533, Kaladp0045s0538, Kaladp0046s0002, Kaladp0046s0012, Kaladp0046s0021, Kaladp0046s0030, Kaladp0046s0035, Kaladp0046s0049, Kaladp0046s0069, Kaladp0046s0082, Kaladp0046s0085, Kaladp0046s0090, Kaladp0046s0092, Kaladp0046s0095, Kaladp0046s0098, Kaladp0046s0100, Kaladp0046s0105, Kaladp0046s0108, Kaladp0046s0115, Kaladp0046s0116, Kaladp0046s0134, Kaladp0046s0142, Kaladp0046s0143,
Kaladp0046s0161, Kaladp0046s0162, Kaladp0046s0164, Kaladp0046s0172, Kaladp0046s0180, Kaladp0046s0192, Kaladp0046s0198, Kaladp0046s0206, Kaladp0046s0235, Kaladp0046s0245, Kaladp0046s0255, Kaladp0046s0258, Kaladp0046s0259, Kaladp0046s0269, Kaladp0046s0287, Kaladp0046s0288, Kaladp0046s0300, Kaladp0046s0304, Kaladp0046s0314, Kaladp0046s0317, Kaladp0046s0325, Kaladp0046s0327, Kaladp0046s0332, Kaladp0046s0341, Kaladp0047s0002,
Kaladp0047s0003, Kaladp0047s0006, Kaladp0047s0007, Kaladp0047s0009, Kaladp0047s0010, Kaladp0047s0016, Kaladp0047s0018, Kaladp0047s0020, Kaladp0047s0030, Kaladp0047s0036, Kaladp0047s0045, Kaladp0047s0052, Kaladp0047s0053, Kaladp0047s0057, Kaladp0047s0059, Kaladp0047s0060, Kaladp0047s0065, Kaladp0047s0067, Kaladp0047s0069, Kaladp0047s0071, Kaladp0047s0085, Kaladp0047s0091, Kaladp0047s0092, Kaladp0047s0099, Kaladp0047s0100,
Kaladp0047s0101, Kaladp0047s0104, Kaladp0047s0105, Kaladp0047s0127, Kaladp0047s0130, Kaladp0047s0138, Kaladp0047s0139, Kaladp0047s0142, Kaladp0047s0145, Kaladp0047s0148, Kaladp0047s0155, Kaladp0047s0157, Kaladp0047s0161, Kaladp0047s0163, Kaladp0047s0164, Kaladp0047s0166, Kaladp0047s0178, Kaladp0047s0179, Kaladp0047s0180, Kaladp0047s0185, Kaladp0047s0189, Kaladp0047s0191, Kaladp0047s0199, Kaladp0047s0207, Kaladp0047s0211,
Kaladp0047s0213, Kaladp0047s0214, Kaladp0047s0235, Kaladp0047s0236, Kaladp0047s0245, Kaladp0047s0269, Kaladp0047s0272, Kaladp0047s0275, Kaladp0048s0007, Kaladp0048s0030, Kaladp0048s0035, Kaladp0048s0036, Kaladp0048s0043, Kaladp0048s0045, Kaladp0048s0047, Kaladp0048s0048, Kaladp0048s0056, Kaladp0048s0059, Kaladp0048s0062, Kaladp0048s0063, Kaladp0048s0074, Kaladp0048s0079, Kaladp0048s0080, Kaladp0048s0087, Kaladp0048s0091,
Kaladp0048s0093, Kaladp0048s0097, Kaladp0048s0106, Kaladp0048s0108, Kaladp0048s0112, Kaladp0048s0130, Kaladp0048s0153, Kaladp0048s0156, Kaladp0048s0167, Kaladp0048s0168, Kaladp0048s0171, Kaladp0048s0174, Kaladp0048s0178, Kaladp0048s0184, Kaladp0048s0194, Kaladp0048s0195, Kaladp0048s0199, Kaladp0048s0203, Kaladp0048s0216, Kaladp0048s0227, Kaladp0048s0230, Kaladp0048s0234, Kaladp0048s0244, Kaladp0048s0248, Kaladp0048s0249,
Kaladp0048s0282, Kaladp0048s0288, Kaladp0048s0291, Kaladp0048s0299, Kaladp0048s0314, Kaladp0048s0320, Kaladp0048s0321, Kaladp0048s0325, Kaladp0048s0327, Kaladp0048s0329, Kaladp0048s0358, Kaladp0048s0363, Kaladp0048s0368, Kaladp0048s0374, Kaladp0048s0375, Kaladp0048s0380, Kaladp0048s0400, Kaladp0048s0429, Kaladp0048s0432, Kaladp0048s0434, Kaladp0048s0437, Kaladp0048s0445, Kaladp0048s0449, Kaladp0048s0460, Kaladp0048s0465,
Kaladp0048s0470, Kaladp0048s0473, Kaladp0048s0476, Kaladp0048s0482, Kaladp0048s0484, Kaladp0048s0490, Kaladp0048s0492, Kaladp0048s0494, Kaladp0048s0497, Kaladp0048s0500, Kaladp0048s0502, Kaladp0048s0504, Kaladp0048s0515, Kaladp0048s0521, Kaladp0048s0523, Kaladp0048s0525, Kaladp0048s0528, Kaladp0048s0533, Kaladp0048s0537, Kaladp0048s0538, Kaladp0048s0544, Kaladp0048s0545, Kaladp0048s0547, Kaladp0048s0548, Kaladp0048s0550,
Kaladp0048s0560, Kaladp0048s0567, Kaladp0048s0577, Kaladp0048s0579, Kaladp0048s0590, Kaladp0048s0593, Kaladp0048s0594, Kaladp0048s0598, Kaladp0048s0604, Kaladp0048s0606, Kaladp0048s0607, Kaladp0048s0616, Kaladp0048s0622, Kaladp0048s0625, Kaladp0048s0629, Kaladp0048s0631, Kaladp0048s0647, Kaladp0048s0653, Kaladp0048s0654, Kaladp0048s0660, Kaladp0048s0661, Kaladp0048s0673, Kaladp0048s0683, Kaladp0048s0689, Kaladp0048s0690,
Kaladp0048s0696, Kaladp0048s0699, Kaladp0048s0704, Kaladp0048s0720, Kaladp0048s0721, Kaladp0048s0726, Kaladp0048s0734, Kaladp0048s0739, Kaladp0048s0745, Kaladp0048s0750, Kaladp0048s0752, Kaladp0048s0755, Kaladp0048s0781, Kaladp0048s0787, Kaladp0048s0792, Kaladp0048s0793, Kaladp0048s0799, Kaladp0048s0803, Kaladp0048s0807, Kaladp0048s0812, Kaladp0048s0823, Kaladp0048s0828, Kaladp0048s0838, Kaladp0048s0857, Kaladp0048s0863,
Kaladp0048s0864, Kaladp0048s0884, Kaladp0048s0885, Kaladp0048s0895, Kaladp0048s0896, Kaladp0048s0898, Kaladp0048s0899, Kaladp0048s0911, Kaladp0048s0913, Kaladp0048s0918, Kaladp0048s0919, Kaladp0048s0920, Kaladp0048s0934, Kaladp0048s0936, Kaladp0048s0937, Kaladp0048s0949, Kaladp0048s0959, Kaladp0048s0974, Kaladp0049s0002, Kaladp0049s0011, Kaladp0049s0012, Kaladp0049s0014, Kaladp0049s0030, Kaladp0049s0031, Kaladp0049s0033,
Kaladp0049s0034, Kaladp0049s0037, Kaladp0049s0038, Kaladp0049s0045, Kaladp0049s0053, Kaladp0049s0056, Kaladp0049s0057, Kaladp0049s0060, Kaladp0049s0072, Kaladp0050s0004, Kaladp0050s0007, Kaladp0050s0010, Kaladp0050s0011, Kaladp0050s0013, Kaladp0050s0015, Kaladp0050s0016, Kaladp0050s0019, Kaladp0050s0028, Kaladp0050s0041, Kaladp0050s0043, Kaladp0050s0050, Kaladp0050s0051, Kaladp0050s0055, Kaladp0050s0058, Kaladp0050s0060,
Kaladp0050s0070, Kaladp0050s0088, Kaladp0050s0093, Kaladp0050s0099, Kaladp0050s0100, Kaladp0050s0111, Kaladp0050s0112, Kaladp0050s0115, Kaladp0050s0121, Kaladp0050s0132, Kaladp0050s0135, Kaladp0050s0139, Kaladp0050s0150, Kaladp0050s0151, Kaladp0050s0152, Kaladp0050s0157, Kaladp0050s0159, Kaladp0050s0162, Kaladp0050s0169, Kaladp0050s0174, Kaladp0050s0175, Kaladp0050s0197, Kaladp0050s0205, Kaladp0050s0206, Kaladp0050s0215,
Kaladp0050s0216, Kaladp0050s0217, Kaladp0050s0225, Kaladp0050s0238, Kaladp0050s0284, Kaladp0050s0285, Kaladp0050s0294, Kaladp0050s0295, Kaladp0050s0300, Kaladp0050s0301, Kaladp0050s0304, Kaladp0050s0306, Kaladp0050s0307, Kaladp0050s0315, Kaladp0050s0324, Kaladp0050s0334, Kaladp0050s0341, Kaladp0050s0342, Kaladp0050s0349, Kaladp0051s0005, Kaladp0051s0009, Kaladp0051s0011, Kaladp0051s0013, Kaladp0051s0019, Kaladp0051s0026,
Kaladp0051s0034, Kaladp0051s0049, Kaladp0051s0070, Kaladp0051s0076, Kaladp0051s0077, Kaladp0051s0089, Kaladp0051s0091, Kaladp0051s0094, Kaladp0051s0095, Kaladp0051s0098, Kaladp0051s0099, Kaladp0051s0104, Kaladp0051s0105, Kaladp0052s0003, Kaladp0052s0006, Kaladp0052s0009, Kaladp0052s0012, Kaladp0052s0015, Kaladp0052s0016, Kaladp0052s0021, Kaladp0052s0024, Kaladp0053s0001, Kaladp0053s0012, Kaladp0053s0018, Kaladp0053s0028,
Kaladp0053s0030, Kaladp0053s0039, Kaladp0053s0046, Kaladp0053s0062, Kaladp0053s0066, Kaladp0053s0076, Kaladp0053s0078, Kaladp0053s0080, Kaladp0053s0088, Kaladp0053s0089, Kaladp0053s0091, Kaladp0053s0106, Kaladp0053s0109, Kaladp0053s0118, Kaladp0053s0119, Kaladp0053s0120, Kaladp0053s0122, Kaladp0053s0132, Kaladp0053s0136, Kaladp0053s0142, Kaladp0053s0148, Kaladp0053s0153, Kaladp0053s0160, Kaladp0053s0173, Kaladp0053s0176,
Kaladp0053s0178, Kaladp0053s0184, Kaladp0053s0185, Kaladp0053s0192, Kaladp0053s0203, Kaladp0053s0205, Kaladp0053s0208, Kaladp0053s0215, Kaladp0053s0227, Kaladp0053s0242, Kaladp0053s0248, Kaladp0053s0251, Kaladp0053s0264, Kaladp0053s0277, Kaladp0053s0279, Kaladp0053s0281, Kaladp0053s0289, Kaladp0053s0307, Kaladp0053s0309, Kaladp0053s0320, Kaladp0053s0321, Kaladp0053s0334, Kaladp0053s0343, Kaladp0053s0348, Kaladp0053s0353,
Kaladp0053s0371, Kaladp0053s0380, Kaladp0053s0389, Kaladp0053s0396, Kaladp0053s0398, Kaladp0053s0399, Kaladp0053s0400, Kaladp0053s0402, Kaladp0053s0403, Kaladp0053s0406, Kaladp0053s0412, Kaladp0053s0417, Kaladp0053s0418, Kaladp0053s0422, Kaladp0053s0425, Kaladp0053s0426, Kaladp0053s0429, Kaladp0053s0434, Kaladp0053s0436, Kaladp0053s0457, Kaladp0053s0466, Kaladp0053s0471, Kaladp0053s0479, Kaladp0053s0487, Kaladp0053s0492,
Kaladp0053s0514, Kaladp0053s0516, Kaladp0053s0517, Kaladp0053s0518, Kaladp0053s0534, Kaladp0053s0536, Kaladp0053s0539, Kaladp0053s0549, Kaladp0053s0557, Kaladp0053s0560, Kaladp0053s0563, Kaladp0053s0575, Kaladp0053s0576, Kaladp0053s0588, Kaladp0053s0589, Kaladp0053s0596, Kaladp0053s0602, Kaladp0053s0605, Kaladp0053s0610, Kaladp0053s0611, Kaladp0053s0621, Kaladp0053s0632, Kaladp0053s0633, Kaladp0053s0639, Kaladp0053s0646,
Kaladp0053s0652, Kaladp0053s0653, Kaladp0053s0655, Kaladp0053s0657, Kaladp0053s0663, Kaladp0053s0666, Kaladp0053s0672, Kaladp0053s0682, Kaladp0053s0685, Kaladp0053s0687, Kaladp0053s0689, Kaladp0054s0008, Kaladp0054s0023, Kaladp0054s0031, Kaladp0054s0032, Kaladp0054s0034, Kaladp0054s0066, Kaladp0054s0067, Kaladp0054s0072, Kaladp0054s0077, Kaladp0054s0079, Kaladp0055s0011, Kaladp0055s0013, Kaladp0055s0024, Kaladp0055s0038,
Kaladp0055s0039, Kaladp0055s0045, Kaladp0055s0053, Kaladp0055s0057, Kaladp0055s0059, Kaladp0055s0060, Kaladp0055s0065, Kaladp0055s0079, Kaladp0055s0080, Kaladp0055s0084, Kaladp0055s0091, Kaladp0055s0094, Kaladp0055s0097, Kaladp0055s0103, Kaladp0055s0105, Kaladp0055s0110, Kaladp0055s0113, Kaladp0055s0130, Kaladp0055s0138, Kaladp0055s0153, Kaladp0055s0154, Kaladp0055s0157, Kaladp0055s0163, Kaladp0055s0179, Kaladp0055s0181,
Kaladp0055s0182, Kaladp0055s0190, Kaladp0055s0200, Kaladp0055s0208, Kaladp0055s0214, Kaladp0055s0229, Kaladp0055s0230, Kaladp0055s0238, Kaladp0055s0239, Kaladp0055s0245, Kaladp0055s0247, Kaladp0055s0257, Kaladp0055s0264, Kaladp0055s0269, Kaladp0055s0277, Kaladp0055s0282, Kaladp0055s0285, Kaladp0055s0291, Kaladp0055s0295, Kaladp0055s0297, Kaladp0055s0298, Kaladp0055s0302, Kaladp0055s0304, Kaladp0055s0315, Kaladp0055s0321,
Kaladp0055s0323, Kaladp0055s0324, Kaladp0055s0327, Kaladp0055s0328, Kaladp0055s0337, Kaladp0055s0343, Kaladp0055s0348, Kaladp0055s0349, Kaladp0055s0366, Kaladp0055s0370, Kaladp0055s0373, Kaladp0055s0377, Kaladp0055s0387, Kaladp0055s0390, Kaladp0055s0396, Kaladp0055s0401, Kaladp0055s0403, Kaladp0055s0404, Kaladp0055s0408, Kaladp0055s0410, Kaladp0055s0411, Kaladp0055s0413, Kaladp0055s0417, Kaladp0055s0423, Kaladp0055s0425,
Kaladp0055s0428, Kaladp0055s0430, Kaladp0055s0431, Kaladp0055s0437, Kaladp0055s0438, Kaladp0055s0439, Kaladp0055s0444, Kaladp0055s0455, Kaladp0055s0462, Kaladp0055s0467, Kaladp0055s0468, Kaladp0055s0499, Kaladp0055s0501, Kaladp0055s0505, Kaladp0055s0515, Kaladp0055s0519, Kaladp0055s0542, Kaladp0055s0555, Kaladp0055s0556, Kaladp0055s0559, Kaladp0056s0008, Kaladp0056s0012, Kaladp0056s0017, Kaladp0056s0025, Kaladp0056s0032,
Kaladp0056s0038, Kaladp0056s0042, Kaladp0056s0044, Kaladp0056s0049, Kaladp0056s0051, Kaladp0056s0052, Kaladp0056s0056, Kaladp0056s0060, Kaladp0056s0069, Kaladp0056s0071, Kaladp0056s0075, Kaladp0056s0077, Kaladp0056s0083, Kaladp0056s0088, Kaladp0056s0097, Kaladp0056s0099, Kaladp0056s0107, Kaladp0056s0116, Kaladp0056s0137, Kaladp0056s0148, Kaladp0056s0151, Kaladp0056s0152, Kaladp0057s0007, Kaladp0057s0010, Kaladp0057s0027,
Kaladp0057s0049, Kaladp0057s0066, Kaladp0057s0067, Kaladp0057s0072, Kaladp0057s0075, Kaladp0057s0082, Kaladp0057s0083, Kaladp0057s0084, Kaladp0057s0085, Kaladp0057s0086, Kaladp0057s0099, Kaladp0057s0108, Kaladp0057s0119, Kaladp0057s0125, Kaladp0057s0135, Kaladp0057s0142, Kaladp0057s0144, Kaladp0057s0149, Kaladp0057s0150, Kaladp0058s0002, Kaladp0058s0008, Kaladp0058s0017, Kaladp0058s0018, Kaladp0058s0021, Kaladp0058s0022,
Kaladp0058s0038, Kaladp0058s0041, Kaladp0058s0043, Kaladp0058s0044, Kaladp0058s0051, Kaladp0058s0054, Kaladp0058s0057, Kaladp0058s0062, Kaladp0058s0065, Kaladp0058s0073, Kaladp0058s0076, Kaladp0058s0077, Kaladp0058s0080, Kaladp0058s0085, Kaladp0058s0088, Kaladp0058s0089, Kaladp0058s0090, Kaladp0058s0092, Kaladp0058s0107, Kaladp0058s0114, Kaladp0058s0115, Kaladp0058s0116, Kaladp0058s0118, Kaladp0058s0133, Kaladp0058s0134,
Kaladp0058s0140, Kaladp0058s0141, Kaladp0058s0143, Kaladp0058s0147, Kaladp0058s0151, Kaladp0058s0166, Kaladp0058s0180, Kaladp0058s0181, Kaladp0058s0185, Kaladp0058s0189, Kaladp0058s0211, Kaladp0058s0212, Kaladp0058s0217, Kaladp0058s0231, Kaladp0058s0233, Kaladp0058s0234, Kaladp0058s0238, Kaladp0058s0239, Kaladp0058s0250, Kaladp0058s0253, Kaladp0058s0256, Kaladp0058s0259, Kaladp0058s0260, Kaladp0058s0261, Kaladp0058s0269,
Kaladp0058s0273, Kaladp0058s0275, Kaladp0058s0288, Kaladp0058s0289, Kaladp0058s0293, Kaladp0058s0294, Kaladp0058s0297, Kaladp0058s0307, Kaladp0058s0308, Kaladp0058s0312, Kaladp0058s0314, Kaladp0058s0318, Kaladp0058s0319, Kaladp0058s0320, Kaladp0058s0321, Kaladp0058s0322, Kaladp0058s0327, Kaladp0058s0328, Kaladp0058s0346, Kaladp0058s0352, Kaladp0058s0361, Kaladp0058s0362, Kaladp0058s0364, Kaladp0058s0366, Kaladp0058s0367,
Kaladp0058s0373, Kaladp0058s0374, Kaladp0058s0391, Kaladp0058s0393, Kaladp0058s0394, Kaladp0058s0395, Kaladp0058s0415, Kaladp0058s0422, Kaladp0058s0427, Kaladp0058s0429, Kaladp0058s0430, Kaladp0058s0437, Kaladp0058s0443, Kaladp0058s0449, Kaladp0058s0458, Kaladp0058s0459, Kaladp0058s0475, Kaladp0058s0492, Kaladp0058s0501, Kaladp0058s0518, Kaladp0058s0525, Kaladp0058s0526, Kaladp0058s0541, Kaladp0058s0544, Kaladp0058s0561,
Kaladp0058s0566, Kaladp0058s0569, Kaladp0058s0572, Kaladp0058s0580, Kaladp0058s0584, Kaladp0058s0585, Kaladp0058s0602, Kaladp0058s0605, Kaladp0058s0607, Kaladp0058s0619, Kaladp0058s0621, Kaladp0058s0623, Kaladp0058s0632, Kaladp0058s0634, Kaladp0058s0638, Kaladp0058s0657, Kaladp0058s0658, Kaladp0059s0011, Kaladp0059s0013, Kaladp0059s0015, Kaladp0059s0025, Kaladp0059s0034, Kaladp0059s0035, Kaladp0059s0051, Kaladp0059s0058,
Kaladp0059s0066, Kaladp0059s0070, Kaladp0059s0071, Kaladp0059s0072, Kaladp0059s0074, Kaladp0059s0079, Kaladp0059s0083, Kaladp0059s0087, Kaladp0059s0100, Kaladp0059s0104, Kaladp0059s0108, Kaladp0059s0112, Kaladp0059s0115, Kaladp0059s0119, Kaladp0059s0120, Kaladp0059s0121, Kaladp0059s0139, Kaladp0059s0146, Kaladp0059s0150, Kaladp0059s0152, Kaladp0059s0161, Kaladp0059s0164, Kaladp0059s0177, Kaladp0059s0186, Kaladp0059s0190,
Kaladp0059s0200, Kaladp0059s0202, Kaladp0059s0209, Kaladp0059s0218, Kaladp0059s0236, Kaladp0059s0240, Kaladp0059s0247, Kaladp0059s0249, Kaladp0059s0259, Kaladp0059s0265, Kaladp0059s0272, Kaladp0059s0274, Kaladp0059s0277, Kaladp0059s0278, Kaladp0059s0290, Kaladp0059s0298, Kaladp0059s0307, Kaladp0059s0312, Kaladp0059s0320, Kaladp0059s0321, Kaladp0059s0327, Kaladp0059s0330, Kaladp0059s0331, Kaladp0059s0339, Kaladp0059s0340,
Kaladp0059s0344, Kaladp0059s0350, Kaladp0059s0360, Kaladp0060s0001, Kaladp0060s0002, Kaladp0060s0021, Kaladp0060s0029, Kaladp0060s0035, Kaladp0060s0041, Kaladp0060s0045, Kaladp0060s0052, Kaladp0060s0061, Kaladp0060s0064, Kaladp0060s0078, Kaladp0060s0090, Kaladp0060s0092, Kaladp0060s0103, Kaladp0060s0107, Kaladp0060s0111, Kaladp0060s0114, Kaladp0060s0129, Kaladp0060s0131, Kaladp0060s0145, Kaladp0060s0157, Kaladp0060s0163,
Kaladp0060s0164, Kaladp0060s0167, Kaladp0060s0168, Kaladp0060s0170, Kaladp0060s0174, Kaladp0060s0175, Kaladp0060s0178, Kaladp0060s0181, Kaladp0060s0183, Kaladp0060s0184, Kaladp0060s0195, Kaladp0060s0200, Kaladp0060s0203, Kaladp0060s0204, Kaladp0060s0205, Kaladp0060s0208, Kaladp0060s0210, Kaladp0060s0214, Kaladp0060s0215, Kaladp0060s0220, Kaladp0060s0222, Kaladp0060s0230, Kaladp0060s0232, Kaladp0060s0248, Kaladp0060s0255,
Kaladp0060s0262, Kaladp0060s0269, Kaladp0060s0274, Kaladp0060s0277, Kaladp0060s0282, Kaladp0060s0283, Kaladp0060s0285, Kaladp0060s0288, Kaladp0060s0289, Kaladp0060s0291, Kaladp0060s0292, Kaladp0060s0295, Kaladp0060s0303, Kaladp0060s0310, Kaladp0060s0312, Kaladp0060s0313, Kaladp0060s0315, Kaladp0060s0316, Kaladp0060s0319, Kaladp0060s0323, Kaladp0060s0343, Kaladp0060s0348, Kaladp0060s0350, Kaladp0060s0351, Kaladp0060s0352,
Kaladp0060s0356, Kaladp0060s0371, Kaladp0060s0375, Kaladp0060s0391, Kaladp0060s0421, Kaladp0060s0428, Kaladp0060s0436, Kaladp0060s0441, Kaladp0060s0445, Kaladp0060s0453, Kaladp0060s0454, Kaladp0060s0457, Kaladp0060s0461, Kaladp0060s0491, Kaladp0060s0492, Kaladp0060s0503, Kaladp0061s0002, Kaladp0061s0006, Kaladp0061s0008, Kaladp0061s0010, Kaladp0061s0037, Kaladp0061s0044, Kaladp0061s0050, Kaladp0061s0054, Kaladp0061s0055,
Kaladp0061s0061, Kaladp0061s0064, Kaladp0061s0067, Kaladp0061s0080, Kaladp0061s0107, Kaladp0061s0113, Kaladp0061s0121, Kaladp0061s0126, Kaladp0061s0127, Kaladp0061s0128, Kaladp0061s0134, Kaladp0061s0145, Kaladp0061s0148, Kaladp0061s0160, Kaladp0061s0168, Kaladp0061s0169, Kaladp0061s0181, Kaladp0062s0015, Kaladp0062s0017, Kaladp0062s0026, Kaladp0062s0029, Kaladp0062s0030, Kaladp0062s0044, Kaladp0062s0048, Kaladp0062s0053,
Kaladp0062s0058, Kaladp0062s0064, Kaladp0062s0068, Kaladp0062s0092, Kaladp0062s0112, Kaladp0062s0114, Kaladp0062s0127, Kaladp0062s0130, Kaladp0062s0132, Kaladp0062s0134, Kaladp0062s0149, Kaladp0062s0155, Kaladp0062s0161, Kaladp0062s0167, Kaladp0062s0172, Kaladp0062s0173, Kaladp0062s0175, Kaladp0062s0180, Kaladp0062s0186, Kaladp0062s0187, Kaladp0062s0192, Kaladp0062s0193, Kaladp0062s0198, Kaladp0062s0206, Kaladp0062s0207,
Kaladp0062s0208, Kaladp0062s0217, Kaladp0062s0220, Kaladp0062s0237, Kaladp0062s0241, Kaladp0062s0243, Kaladp0063s0015, Kaladp0063s0018, Kaladp0063s0019, Kaladp0063s0022, Kaladp0063s0032, Kaladp0063s0040, Kaladp0063s0042, Kaladp0063s0045, Kaladp0063s0048, Kaladp0063s0050, Kaladp0063s0053, Kaladp0063s0057, Kaladp0063s0058, Kaladp0063s0062, Kaladp0064s0017, Kaladp0064s0020, Kaladp0064s0023, Kaladp0064s0025, Kaladp0064s0026,
Kaladp0064s0032, Kaladp0064s0042, Kaladp0064s0054, Kaladp0064s0059, Kaladp0064s0065, Kaladp0064s0066, Kaladp0064s0083, Kaladp0064s0088, Kaladp0064s0094, Kaladp0064s0104, Kaladp0064s0105, Kaladp0064s0106, Kaladp0064s0118, Kaladp0064s0126, Kaladp0064s0127, Kaladp0064s0146, Kaladp0064s0147, Kaladp0064s0164, Kaladp0064s0169, Kaladp0065s0002, Kaladp0065s0011, Kaladp0065s0020, Kaladp0065s0022, Kaladp0065s0027, Kaladp0065s0039,
Kaladp0065s0056, Kaladp0066s0016, Kaladp0066s0019, Kaladp0066s0032, Kaladp0066s0033, Kaladp0066s0039, Kaladp0066s0041, Kaladp0066s0044, Kaladp0066s0053, Kaladp0066s0054, Kaladp0066s0055, Kaladp0066s0068, Kaladp0066s0075, Kaladp0066s0090, Kaladp0066s0092, Kaladp0066s0097, Kaladp0066s0099, Kaladp0066s0103, Kaladp0066s0107, Kaladp0066s0116, Kaladp0066s0117, Kaladp0067s0014, Kaladp0067s0016, Kaladp0067s0017, Kaladp0067s0021,
Kaladp0067s0022, Kaladp0067s0030, Kaladp0067s0040, Kaladp0067s0041, Kaladp0067s0048, Kaladp0067s0053, Kaladp0067s0054, Kaladp0067s0063, Kaladp0067s0073, Kaladp0067s0076, Kaladp0067s0083, Kaladp0067s0086, Kaladp0067s0088, Kaladp0067s0092, Kaladp0067s0093, Kaladp0067s0094, Kaladp0067s0095, Kaladp0067s0096, Kaladp0067s0097, Kaladp0067s0101, Kaladp0067s0105, Kaladp0067s0115, Kaladp0067s0123, Kaladp0067s0128, Kaladp0067s0132,
Kaladp0067s0142, Kaladp0067s0154, Kaladp0067s0163, Kaladp0067s0166, Kaladp0067s0173, Kaladp0067s0181, Kaladp0067s0184, Kaladp0067s0186, Kaladp0067s0196, Kaladp0067s0202, Kaladp0067s0209, Kaladp0067s0220, Kaladp0067s0225, Kaladp0067s0226, Kaladp0067s0239, Kaladp0067s0258, Kaladp0067s0266, Kaladp0067s0269, Kaladp0067s0279, Kaladp0067s0296, Kaladp0067s0300, Kaladp0067s0302, Kaladp0067s0306, Kaladp0067s0314, Kaladp0068s0001,
Kaladp0068s0023, Kaladp0068s0033, Kaladp0068s0037, Kaladp0068s0043, Kaladp0068s0045, Kaladp0068s0053, Kaladp0068s0062, Kaladp0068s0069, Kaladp0068s0070, Kaladp0068s0076, Kaladp0068s0077, Kaladp0068s0083, Kaladp0068s0087, Kaladp0068s0088, Kaladp0068s0102, Kaladp0068s0107, Kaladp0068s0109, Kaladp0068s0112, Kaladp0068s0125, Kaladp0068s0128, Kaladp0068s0131, Kaladp0068s0133, Kaladp0068s0141, Kaladp0068s0143, Kaladp0068s0144,
Kaladp0068s0146, Kaladp0068s0147, Kaladp0068s0149, Kaladp0068s0158, Kaladp0068s0176, Kaladp0068s0181, Kaladp0068s0183, Kaladp0068s0189, Kaladp0068s0190, Kaladp0068s0191, Kaladp0068s0194, Kaladp0068s0200, Kaladp0068s0206, Kaladp0068s0208, Kaladp0068s0210, Kaladp0068s0215, Kaladp0068s0243, Kaladp0068s0244, Kaladp0068s0254, Kaladp0068s0259, Kaladp0068s0268, Kaladp0068s0271, Kaladp0068s0273, Kaladp0068s0278, Kaladp0068s0279,
Kaladp0068s0282, Kaladp0068s0291, Kaladp0068s0299, Kaladp0068s0315, Kaladp0068s0337, Kaladp0068s0339, Kaladp0068s0353, Kaladp0068s0356, Kaladp0068s0357, Kaladp0068s0358, Kaladp0068s0360, Kaladp0068s0362, Kaladp0069s0004, Kaladp0069s0010, Kaladp0069s0011, Kaladp0069s0023, Kaladp0069s0025, Kaladp0069s0026, Kaladp0069s0032, Kaladp0069s0033, Kaladp0069s0034, Kaladp0069s0042, Kaladp0069s0056, Kaladp0069s0067, Kaladp0069s0070,
Kaladp0069s0074, Kaladp0069s0083, Kaladp0069s0085, Kaladp0069s0086, Kaladp0069s0089, Kaladp0069s0090, Kaladp0069s0095, Kaladp0069s0103, Kaladp0069s0113, Kaladp0070s0010, Kaladp0070s0014, Kaladp0070s0016, Kaladp0070s0032, Kaladp0070s0033, Kaladp0070s0052, Kaladp0070s0067, Kaladp0070s0075, Kaladp0070s0081, Kaladp0070s0090, Kaladp0070s0092, Kaladp0070s0094, Kaladp0070s0095, Kaladp0070s0098, Kaladp0070s0099, Kaladp0070s0102,
Kaladp0070s0110, Kaladp0070s0114, Kaladp0070s0120, Kaladp0070s0124, Kaladp0070s0127, Kaladp0070s0128, Kaladp0070s0133, Kaladp0070s0138, Kaladp0070s0139, Kaladp0070s0142, Kaladp0070s0145, Kaladp0070s0146, Kaladp0070s0147, Kaladp0070s0152, Kaladp0070s0158, Kaladp0070s0172, Kaladp0070s0185, Kaladp0070s0186, Kaladp0071s0008, Kaladp0071s0014, Kaladp0071s0015, Kaladp0071s0019, Kaladp0071s0024, Kaladp0071s0029, Kaladp0071s0030,
Kaladp0071s0035, Kaladp0071s0036, Kaladp0071s0037, Kaladp0071s0038, Kaladp0071s0040, Kaladp0071s0044, Kaladp0071s0049, Kaladp0071s0051, Kaladp0071s0052, Kaladp0071s0069, Kaladp0071s0076, Kaladp0071s0086, Kaladp0071s0089, Kaladp0071s0100, Kaladp0071s0101, Kaladp0071s0106, Kaladp0071s0114, Kaladp0071s0115, Kaladp0071s0117, Kaladp0071s0119, Kaladp0071s0121, Kaladp0071s0122, Kaladp0071s0131, Kaladp0071s0133, Kaladp0071s0134,
Kaladp0071s0147, Kaladp0071s0148, Kaladp0071s0157, Kaladp0071s0159, Kaladp0071s0161, Kaladp0071s0163, Kaladp0071s0168, Kaladp0071s0169, Kaladp0071s0170, Kaladp0071s0184, Kaladp0071s0188, Kaladp0071s0191, Kaladp0071s0193, Kaladp0071s0194, Kaladp0071s0198, Kaladp0071s0202, Kaladp0071s0205, Kaladp0071s0210, Kaladp0071s0212, Kaladp0071s0213, Kaladp0071s0216, Kaladp0071s0222, Kaladp0071s0224, Kaladp0071s0225, Kaladp0071s0227,
Kaladp0071s0228, Kaladp0071s0231, Kaladp0071s0232, Kaladp0071s0234, Kaladp0071s0241, Kaladp0071s0245, Kaladp0071s0247, Kaladp0071s0248, Kaladp0071s0252, Kaladp0071s0259, Kaladp0071s0269, Kaladp0071s0275, Kaladp0071s0276, Kaladp0071s0283, Kaladp0071s0297, Kaladp0071s0317, Kaladp0071s0318, Kaladp0071s0320, Kaladp0071s0331, Kaladp0071s0334, Kaladp0071s0336, Kaladp0071s0355, Kaladp0071s0356, Kaladp0071s0364, Kaladp0071s0365,
Kaladp0071s0374, Kaladp0071s0376, Kaladp0071s0379, Kaladp0071s0383, Kaladp0071s0384, Kaladp0071s0385, Kaladp0071s0387, Kaladp0071s0390, Kaladp0071s0398, Kaladp0071s0399, Kaladp0071s0400, Kaladp0071s0401, Kaladp0071s0407, Kaladp0071s0416, Kaladp0071s0422, Kaladp0071s0424, Kaladp0071s0436, Kaladp0071s0466, Kaladp0072s0006, Kaladp0072s0020, Kaladp0072s0021, Kaladp0072s0036, Kaladp0072s0048, Kaladp0072s0066, Kaladp0072s0074,
Kaladp0072s0077, Kaladp0073s0005, Kaladp0073s0007, Kaladp0073s0016, Kaladp0073s0021, Kaladp0073s0025, Kaladp0073s0028, Kaladp0073s0034, Kaladp0073s0048, Kaladp0073s0049, Kaladp0073s0052, Kaladp0073s0065, Kaladp0073s0078, Kaladp0073s0080, Kaladp0073s0096, Kaladp0073s0100, Kaladp0073s0108, Kaladp0073s0120, Kaladp0073s0136, Kaladp0074s0028, Kaladp0074s0055, Kaladp0074s0056, Kaladp0074s0060, Kaladp0074s0061, Kaladp0074s0064

Regulon: Kaladp0037s0181 targets
